MapMan bin: Multi-process regulation > phosphatidylinositol and inositol phosphate system
Species: Oryza sativa ssp. indica
Database: MapMan bin assignment (PLAZA 5.0)
Identifier: 27.5
Parent bin: Multi-process regulation
Child terms with annotated genes: Multi-process regulation > phosphatidylinositol and inositol phosphate system > biosynthesis (47); Multi-process regulation > phosphatidylinositol and inositol phosphate system > degradation (36)

Multi-process regulation > phosphatidylinositol and inositol phosphate system > biosynthesis (47):
OsR498G0100492600.01, OsR498G0100633700.01, OsR498G0102092400.01, OsR498G0102640000.01, OsR498G0202874400.01, OsR498G0203450200.01, OsR498G0203760300.01, OsR498G0203962500.01, OsR498G0205026800.01, OsR498G0305374400.01, OsR498G0305480000.01, OsR498G0305508500.01, OsR498G0305619900.01, OsR498G0305973900.01, OsR498G0305974100.01, OsR498G0306123200.01, OsR498G0306829900.01, OsR498G0306880300.01, OsR498G0306890800.01, OsR498G0306914000.01, OsR498G0306971100.01, OsR498G0409431000.01, OsR498G0409458800.01, OsR498G0409541500.01, OsR498G0509867800.01,
OsR498G0511436300.01, OsR498G0612038400.01, OsR498G0612143000.01, OsR498G0612343300.01, OsR498G0612533500.01, OsR498G0714888800.01, OsR498G0815035700.01, OsR498G0815726600.01, OsR498G0816126000.01, OsR498G0816216300.01, OsR498G0816358000.01, OsR498G0916901800.01, OsR498G0917412600.01, OsR498G0917674800.01, OsR498G0917807000.01, OsR498G1018008200.01, OsR498G1018558500.01, OsR498G1019247600.01, OsR498G1119406000.01, OsR498G1119603400.01, OsR498G1220916400.01, OsR498G1221178100.01

Multi-process regulation > phosphatidylinositol and inositol phosphate system > degradation (36):
- OsR498G0204890700.01
- OsR498G0713613000.01
- OsR498G0715015800.01
- OsR498G0509598400.01
- OsR498G1221883500.01
- OsR498G0509653300.01
- OsR498G0203053600.01
- OsR498G0306468300.01
- OsR498G0100919100.01
- OsR498G0305261600.01
- OsR498G0305539600.01
- OsR498G0305729500.01
- OsR498G0102202600.01
- OsR498G0307193300.01
- OsR498G0203801600.01
- OsR498G0305734800.01
- OsR498G0100282600.01
- OsR498G0917984100.01
- OsR498G0816112000.01
- OsR498G0101890100.01
- OsR498G0204788100.01
- OsR498G0917754500.01
- OsR498G0511080700.01
- OsR498G0611882800.01
- OsR498G0611776200.01
- OsR498G1018747300.01
- OsR498G0511248400.01
- OsR498G1221372600.01
- OsR498G0815049100.01
- OsR498G1221052400.01
- OsR498G0816490300.01
- OsR498G0305336500.01
- OsR498G0816598800.01
- OsR498G0204104000.01
- OsR498G1119905800.01
- OsR498G1221052800.01
